Insulin secretion - Sus scrofa (pig)
KEGG pathway ssc04911
Organism: Sus scrofa (pig) (Eukaryotes > Animals > Mammals > Artiodactyla)
Projected from a reference pathway through KEGG orthologs, so not all of it need apply to this organism.
Class: Organismal Systems > Endocrine system

Pancreatic beta cells are specialised endocrine cells that continuously sense the levels of blood sugar and other fuels and, in response, secrete insulin to maintain normal fuel homeostasis. Glucose-induced insulin secretion and its potentiation constitute the principal mechanism of insulin release. Glucose is transported by the glucose transporter (GLUT) into the pancreatic beta-cell. Metabolism of glucose generates ATP, which inhibits ATP-sensitive K+ channels and causes voltage-dependent Ca2+ influx. Elevation of [Ca2+]i triggers exocytotic release of insulin granules. Insulin secretion is further regulated by several hormones and neurotransmitters. Peptide hormones, such as glucagon-like peptide 1 (GLP-1), increase cAMP levels and thereby potentiate insulin secretion via the combined action of PKA and Epac2. Achetylcholine (ACh), a major parasympathetic neurotransmitter, binds to Gq-coupled receptors and activates phospholipase C- (PLC-), and the stimulatory effects involve activation of protein kinase C (PKC), which stimulates exocytosis. In addition, ACh mobilizes intracellular Ca2+ by activation of IP3 receptors.

[Interactions and regulation (reference wiring, genes placed by orthology)]
ATP inhibits TRPM4 and ABCC8.
Calcium cation activates CAMK2B group (CAMK2B, CAMK2A, CAMK2G, CAMK2D).
GCG activates GLP1R.
GLP1R activates GNAS.
GNAS activates ADCY1 group (ADCY1, ADCY2, ADCY3, ADCY8, ADCY4, ADCY5, ADCY6, ADCY7, ADCY9).
ADCY1 group activates 3',5'-Cyclic AMP.
3',5'-Cyclic AMP activates PRKACB/PRKACA and RAPGEF4.
PRKACB/PRKACA activates CREB1 group (CREB1, ATF2, ATF4, CREB3L4, CREB3, CREB3L1, CREB3L2, CREB3L3, CREB5, ATF6B), CACNA1C group (CACNA1C, CACNA1D, CACNA1F, CACNA1S), PDX1 and ITPR3.
PRKACB/PRKACA inhibits ABCC8.
PDX1 induces expression of INS.
CREB1 group induces expression of INS.
RAPGEF4 activates the complex of RIMS2 + PCLO and RYR2.
RAPGEF4 inhibits ABCC8.
The complex of RIMS2 + PCLO activates RAB3A.
GIP activates GPR119.
GPR119 activates GNAS.
ADCYAP1 activates ADCYAP1R1.
ADCYAP1R1 activates GNAS and GNAQ/GNA11.
GNAQ/GNA11 activates PLCB1 group (PLCB1, PLCB2, PLCB4, PLCB3).
PLCB1 group activates D-myo-Inositol 1,4,5-trisphosphate and Diacylglycerol.
D-myo-Inositol 1,4,5-trisphosphate activates ITPR3.
Diacylglycerol activates PRKCA/PRKCB/PRKCG.
CCK activates CCKAR.
CCKAR activates GNAQ/GNA11.
Acetylcholine activates CHRM3.
CHRM3 activates GNAQ/GNA11.
Fatty acid activates FFAR1.
FFAR1 activates GNAQ/GNA11.

[Genes]
FXYD2 (541593): sodium/potassium-transporting ATPase subunit gamma [K01538]
ATP1A4 (100157711): sodium/potassium-transporting ATPase subunit alpha-4 [K01539; EC 7.2.2.13]
ATP1A3 (100329126): sodium/potassium-transporting ATPase subunit alpha-3 [K01539; EC 7.2.2.13]
ATP1A2 (396828): sodium/potassium-transporting ATPase subunit alpha-2 [K01539; EC 7.2.2.13]
ATP1A1 (397481): sodium/potassium-transporting ATPase subunit alpha-1 precursor [K01539; EC 7.2.2.13]
ATP1B3 (100514493): sodium/potassium-transporting ATPase subunit beta-3 isoform X1 [K01540]
ATP1B2 (100522212): LOW QUALITY PROTEIN: sodium/potassium-transporting ATPase subunit beta-2 [K01540]
ATP1B1 (396898): sodium/potassium-transporting ATPase subunit beta-1 [K01540]
ATP1B4 (397245): protein ATP1B4 [K01540]
PRKCA (397184): LOW QUALITY PROTEIN: protein kinase C alpha type [K02677; EC 2.7.11.13]
CHRM3 (100144478): muscarinic acetylcholine receptor M3 [K04131]
CCKAR (100623128): cholecystokinin receptor type A isoform X2 [K04194]
FFAR1 (100135676): free fatty acid receptor 1 [K04325]
PRKACB (100623628): cAMP-dependent protein kinase catalytic subunit beta isoform X1 [K04345; EC 2.7.11.11]
PRKACA (397652): cAMP-dependent protein kinase catalytic subunit alpha isoform X1 [K04345; EC 2.7.11.11]
RAPGEF4 (100511786): LOW QUALITY PROTEIN: rap guanine nucleotide exchange factor 4 [K04351]
ATF4 (100144302): cyclic AMP-dependent transcription factor ATF-4 [K04374]
ATF2 (100513441): cyclic AMP-dependent transcription factor ATF-2 isoform X1 [K04450]
CAMK2B (100516166): calcium/calmodulin-dependent protein kinase type II subunit beta isoform X1 [K04515; EC 2.7.11.17]
CAMK2A (100626014): calcium/calmodulin-dependent protein kinase type II subunit alpha isoform X7 [K04515; EC 2.7.11.17]
CAMK2G (397394): calcium/calmodulin-dependent protein kinase type II subunit gamma [K04515; EC 2.7.11.17]
CAMK2D (397674): calcium/calmodulin-dependent protein kinase type II subunit delta [K04515; EC 2.7.11.17]
INS (397415): insulin precursor [K04526]
STX1A (100512594): LOW QUALITY PROTEIN: syntaxin-1A [K04560]
GLP1R (100154059): glucagon-like peptide 1 receptor precursor [K04581]
ADCYAP1R1 (100511793): pituitary adenylate cyclase-activating polypeptide type I receptor precursor [K04587]
GNAS (100049657): SCG6 (secretogranin VI) isoform SCG6 [K04632]
GNAQ (654405): guanine nucleotide-binding protein G(q) subunit alpha [K04634]
GNA11 (733588): guanine nucleotide-binding protein subunit alpha-11 [K04635]
CACNA1C (100518733): LOW QUALITY PROTEIN: voltage-dependent L-type calcium channel subunit alpha-1C [K04850]
CACNA1D (100511102): voltage-dependent L-type calcium channel subunit alpha-1D isoform X14 [K04851]
CACNA1F (100514745): LOW QUALITY PROTEIN: voltage-dependent L-type calcium channel subunit alpha-1F [K04853]
CACNA1S (100622149): LOW QUALITY PROTEIN: voltage-dependent L-type calcium channel subunit alpha-1S [K04857]
KCNMA1 (397434): calcium-activated potassium channel subunit alpha-1 [K04936]
KCNMB1 (100271876): calcium-activated potassium channel subunit beta-1 [K04937]
KCNMB2 (100271877): calcium-activated potassium channel subunit beta-2 [K04938]
KCNMB3 (100271878): calcium-activated potassium channel subunit beta-3 isoform X1 [K04939]
KCNMB4 (100154587): calcium-activated potassium channel subunit beta-4 [K04941]
KCNN1 (100519132): small conductance calcium-activated potassium channel protein 1 isoform X2 [K04942]
KCNN2 (100519705): small conductance calcium-activated potassium channel protein 2 isoform X1 [K04943]
KCNN3 (397045): small conductance calcium-activated potassium channel protein 3 [K04944]
KCNN4 (397081): intermediate conductance calcium-activated potassium channel protein 4 [K04945]
ITPR3 (100155015): inositol 1,4,5-trisphosphate receptor type 3 isoform X1 [K04960]
RYR2 (396856): LOW QUALITY PROTEIN: ryanodine receptor 2 [K04962]
TRPM4 (102167071): transient receptor potential cation channel subfamily M member 4 isoform X1 [K04979]
KCNJ11 (100158240): ATP-sensitive inward rectifier potassium channel 11 [K05004]
ABCC8 (100158245): LOW QUALITY PROTEIN: ATP-binding cassette sub-family C member 8 [K05032]
CCK (397468): cholecystokinin precursor [K05226]
GIP (100621117): gastric inhibitory polypeptide precursor [K05258]
GCG (397595): glucagon precursor [K05259]
ADCYAP1 (414283): pituitary adenylate cyclase-activating polypeptide precursor [K05262]
KCNU1 (100521933): LOW QUALITY PROTEIN: potassium channel subfamily U member 1 [K05274]
PLCB1 (100152679): 1-phosphatidylinositol 4,5-bisphosphate phosphodiesterase beta-1 isoform X1 [K05858; EC 3.1.4.11]
PLCB2 (100157641): 1-phosphatidylinositol 4,5-bisphosphate phosphodiesterase beta-2 isoform X1 [K05858; EC 3.1.4.11]
PLCB4 (100516581): 1-phosphatidylinositol 4,5-bisphosphate phosphodiesterase beta-4 isoform X1 [K05858; EC 3.1.4.11]
PLCB3 (100525148): LOW QUALITY PROTEIN: 1-phosphatidylinositol 4,5-bisphosphate phosphodiesterase beta-3 [K05858; EC 3.1.4.11]
CREB1 (100736562): cyclic AMP-responsive element-binding protein 1 isoform X1 [K05870]
CREB1 (397449): cAMP responsive element binding protein 1 [K05870]
SLC2A1 (102164419): solute carrier family 2, facilitated glucose transporter member 1 [K07299]
SLC2A1 (397404): solute carrier family 2 (facilitated glucose transporter), member 1 [K07299]
SLC2A2 (397429): solute carrier family 2, facilitated glucose transporter member 2 [K07593]
PDX1 (397288): pancreas/duodenum homeobox protein 1 [K07594]
RAB3A (100144498): ras-related protein Rab-3A [K07882]
ADCY1 (100624934): adenylate cyclase type 1 [K08041; EC 4.6.1.1]
ADCY2 (100517503): LOW QUALITY PROTEIN: adenylate cyclase type 2 [K08042; EC 4.6.1.1]
ADCY3 (100514402): adenylate cyclase type 3 [K08043; EC 4.6.1.1]
ADCY8 (100622999): adenylate cyclase type 8 isoform X1 [K08043, K08048; EC 4.6.1.1, 4.6.1.1]
ADCY4 (100152067): adenylate cyclase type 4 [K08044; EC 4.6.1.1]
ADCY5 (100155970): adenylate cyclase type 5 isoform X1 [K08045; EC 4.6.1.1]
ADCY6 (100522613): LOW QUALITY PROTEIN: adenylate cyclase type 6 [K08046; EC 4.6.1.1]
ADCY7 (100620994): adenylate cyclase type 7 isoform X1 [K08047; EC 4.6.1.1]
ADCY9 (100625423): adenylate cyclase type 9 isoform X1 [K08049; EC 4.6.1.1]
GPR119 (100524541): glucose-dependent insulinotropic receptor [K08424]
CREB5 (100515635): cyclic AMP-responsive element-binding protein 5 isoform X1 [K09047]
CREB3L4 (100142688): cyclic AMP-responsive element-binding protein 3-like protein 4 [K09048]
CREB3 (100142689): cyclic AMP-responsive element-binding protein 3 [K09048]
CREB3L1 (100516663): cyclic AMP-responsive element-binding protein 3-like protein 1 [K09048]
CREB3L2 (100520468): cyclic AMP-responsive element-binding protein 3-like protein 2 [K09048]
CREB3L3 (100522979): cyclic AMP-responsive element-binding protein 3-like protein 3 isoform X1 [K09048]
ATF6B (100144516): cyclic AMP-dependent transcription factor ATF-6 beta [K09049]
GCK (100514142): glucokinase isoform X1 [K12407; EC 2.7.1.2]
VAMP2 (100620549): vesicle-associated membrane protein 2 [K13504]
RIMS2 (102165175): LOW QUALITY PROTEIN: regulating synaptic membrane exocytosis protein 2 [K15297]
PCLO (100524640): LOW QUALITY PROTEIN: protein piccolo [K16882]
SNAP25 (100620588): synaptosomal-associated protein 25 isoform X1 [K18211]
PRKCB (100522792): protein kinase C beta type isoform X1 [K19662; EC 2.7.11.13]
PRKCG (100518074): protein kinase C gamma type isoform X3 [K19663; EC 2.7.11.13]
